Lipid metabolism > phytosterol biosynthesis > phytosterol C4-demethylation complex > methylsterol monooxygenase component SMO1
Hordeum vulgare, MapMan bin assignment (PLAZA 5.0)

Identifier: 5.5.2.1
Parent bin: Lipid metabolism > phytosterol biosynthesis > phytosterol C4-demethylation complex

Genes assigned to this bin (7):
Horvu_MOREX_7H01G000200, Horvu_MOREX_4H01G548500, Horvu_MOREX_4H01G122000, Horvu_MOREX_4H01G477100, Horvu_MOREX_1H01G008900, Horvu_MOREX_1H01G335500, Horvu_MOREX_4H01G121500
